# A0A3L6DCB3
Organism: Zea mays

Receptors in cell-cell communication lists:
1. A0A3L6DCT9: listed by PlantPhoneDB; from orthologs
2. A0A3L6DIG4: listed by PlantPhoneDB; from orthologs
3. A0A3L6FSD5: listed by PlantPhoneDB; from orthologs
4. LOC100193715: listed by PlantPhoneDB; from orthologs
5. LOC103639167: listed by PlantPhoneDB; from orthologs
6. LOC103645929: listed by PlantPhoneDB; from orthologs